Organism: Allium sativum
Source: MapMan bin assignment (PLAZA 5.0)

Genes assigned to this bin (2):
- Asa2G02935
- Asa7G06581

MapMan bin: Cell wall organisation > hemicellulose > xyloglucan > modification and degradation > xyloglucan endotransglucosylase/hydrolase
Identifier: 21.2.1.2.6
Parent bin: Cell wall organisation > hemicellulose > xyloglucan > modification and degradation
